2-deoxy-D-ribose 1-phosphate degradation in Thermoflavifilum thermophilum

Class: Carbohydrate degradation. Proteins placed by automatic annotation (unreviewed entries).

Sub-pathway: D-glyceraldehyde 3-phosphate and acetaldehyde from 2-deoxy-alpha-D-ribose 1-phosphate
Step 2 of 2: deoxyribose-phosphate aldolase (EC 4.1.2.4). Genes: deoC (SAMN05660895_1425, A0A1I7NDS5)
  2-deoxy-D-ribose 5-phosphate = D-glyceraldehyde 3-phosphate + acetaldehyde [RHEA:12821]
